Organism: Desulfoscipio gibsoniae DSM 7213. Proteins placed by automatic annotation (unreviewed entries).

Sub-pathway: 2-amino-4-hydroxy-6-hydroxymethyl-7,8-dihydropteridine diphosphate from 7,8-dihydroneopterin triphosphate
Step 3 of 4: dihydroneopterin aldolase (EC 4.1.2.25). Genes: Desgi_0166 (R4KGX5)
  7,8-dihydroneopterin = 6-hydroxymethyl-7,8-dihydropterin + glycolaldehyde [RHEA:10540]
Step 4 of 4: 2-amino-4-hydroxy-6-hydroxymethyldihydropteridine diphosphokinase (EC 2.7.6.3). Genes: Desgi_0167 (R4KJH3)
  6-hydroxymethyl-7,8-dihydropterin + ATP = (7,8-dihydropterin-6-yl)methyl diphosphate + AMP + H(+) [RHEA:11412]

Sub-pathway: 7,8-dihydrofolate from 2-amino-4-hydroxy-6-hydroxymethyl-7,8-dihydropteridine diphosphate and 4-aminobenzoate
Step 1 of 2: dihydropteroate synthase (EC 2.5.1.15). Genes: Desgi_0165 (R4KB31)
  (7,8-dihydropterin-6-yl)methyl diphosphate + 4-aminobenzoate = 7,8-dihydropteroate + diphosphate [RHEA:19949]

Pathway: tetrahydrofolate biosynthesis (cofactor biosynthesis) in Desulfoscipio gibsoniae DSM 7213.
